Organism: Usitatibacter palustris. Proteins placed by automatic annotation (unreviewed entries).

Member: cytochrome-c oxidase (EC 7.1.1.9). Genes: ctaD (DSM104440_00402, A0A6M4H3G5), ccoN1 (DSM104440_01016, A0A6M4H6D7)
  4 Fe(II)-[cytochrome c] + O2 + 8 H(+)(in) = 4 Fe(III)-[cytochrome c] + 2 H2O + 4 H(+)(out) [RHEA:11436]
Other members. Genes: ccoP (DSM104440_01019, A0A6M4H3X6)

Pathway: oxidative phosphorylation (energy metabolism) in Usitatibacter palustris.
